Regulon: AGL6 targets
Species: Solanum lycopersicum
Database: PlantRegMap
Transcription factor gene: Solyc01g093960.2
Product: AGAMOUS-like MADS-box protein AGL6
Method: promoter scan with the factor's binding motif, no further support

Genes with the motif in their promoter (852):
ABCG12 AO1 AS1 ca3 CAB1B Cel8 CHLN CNX61.0 CPT7 ctu1 CYP94A25 ERF-H6 ERF-J2 exp18 EXPB2 FKBP62b GPA1 GPI GST-T4 JAR1 LCY1 LE-ACS7 LE25 LeMYBI MAN2
MED20 MKS2c MT4 P69B PELOTA PHO1-6 PYL9 RanBP1 Solyc00g005120.1 Solyc00g027990.1 Solyc00g033890.1 Solyc01g005160.2 Solyc01g006110.2 Solyc01g006810.2 Solyc01g007800.2 Solyc01g008290.2 Solyc01g008740.1 Solyc01g008830.1 Solyc01g008910.2 Solyc01g008920.2 Solyc01g009220.2 Solyc01g009240.2 Solyc01g009300.2 Solyc01g009560.1 Solyc01g010090.1
Solyc01g010860.2 Solyc01g011270.1 Solyc01g012570.1 Solyc01g014840.2 Solyc01g017870.1 Solyc01g018080.1 Solyc01g020380.1 Solyc01g021640.2 Solyc01g021700.1 Solyc01g021730.2 Solyc01g056780.2 Solyc01g060010.1 Solyc01g065500.2 Solyc01g065620.1 Solyc01g065630.1 Solyc01g065920.1 Solyc01g066320.1 Solyc01g066330.1 Solyc01g066340.2 Solyc01g066350.1 Solyc01g066650.1 Solyc01g067080.2 Solyc01g067110.1 Solyc01g067730.2 Solyc01g068050.2
Solyc01g068330.2 Solyc01g068400.2 Solyc01g068430.1 Solyc01g079170.2 Solyc01g080450.2 Solyc01g080900.2 Solyc01g081010.2 Solyc01g081150.2 Solyc01g081230.2 Solyc01g081300.2 Solyc01g086820.2 Solyc01g087010.2 Solyc01g087300.2 Solyc01g087350.2 Solyc01g087910.2 Solyc01g089850.2 Solyc01g089920.2 Solyc01g090020.1 Solyc01g090290.2 Solyc01g090370.1 Solyc01g090440.2 Solyc01g091100.2 Solyc01g091820.2 Solyc01g094490.2 Solyc01g094830.2
Solyc01g094900.1 Solyc01g095700.2 Solyc01g095910.1 Solyc01g096340.2 Solyc01g096570.2 Solyc01g096590.2 Solyc01g097470.2 Solyc01g097540.2 Solyc01g097760.2 Solyc01g097920.2 Solyc01g097940.1 Solyc01g098070.1 Solyc01g098200.2 Solyc01g098580.2 Solyc01g098900.2 Solyc01g099500.1 Solyc01g099780.2 Solyc01g100890.2 Solyc01g102300.2 Solyc01g102560.2 Solyc01g103070.2 Solyc01g103150.2 Solyc01g103450.2 Solyc01g104100.2 Solyc01g104910.2
Solyc01g105100.2 Solyc01g105290.2 Solyc01g106160.1 Solyc01g106570.2 Solyc01g107410.2 Solyc01g107470.2 Solyc01g107540.2 Solyc01g107560.2 Solyc01g107610.2 Solyc01g108140.2 Solyc01g108490.2 Solyc01g108940.1 Solyc01g109060.2 Solyc01g109070.2 Solyc01g109730.1 Solyc01g109820.1 Solyc01g109930.2 Solyc01g110480.2 Solyc01g110620.1 Solyc01g110840.2 Solyc01g111180.2 Solyc01g112250.2 Solyc02g005420.1 Solyc02g005490.2 Solyc02g010600.1
Solyc02g021710.1 Solyc02g022830.2 Solyc02g022860.1 Solyc02g030500.1 Solyc02g030530.1 Solyc02g031800.1 Solyc02g031810.1 Solyc02g031860.2 Solyc02g031910.2 Solyc02g032040.1 Solyc02g032120.2 Solyc02g032270.1 Solyc02g032280.1 Solyc02g032440.1 Solyc02g038680.1 Solyc02g043980.1 Solyc02g043990.1 Solyc02g050160.1 Solyc02g050280.2 Solyc02g061910.1 Solyc02g061990.2 Solyc02g062080.1 Solyc02g062770.1 Solyc02g064560.1 Solyc02g065080.2
Solyc02g067120.2 Solyc02g068320.2 Solyc02g069020.2 Solyc02g069250.2 Solyc02g070790.2 Solyc02g071270.1 Solyc02g071530.1 Solyc02g071690.1 Solyc02g071830.1 Solyc02g072080.1 Solyc02g077240.2 Solyc02g077450.2 Solyc02g077670.2 Solyc02g078730.2 Solyc02g078970.2 Solyc02g079460.1 Solyc02g079530.2 Solyc02g080590.2 Solyc02g080610.2 Solyc02g080750.1 Solyc02g081080.2 Solyc02g081270.2 Solyc02g082250.2 Solyc02g082560.1 Solyc02g083690.2
Solyc02g084000.2 Solyc02g084090.1 Solyc02g084250.2 Solyc02g084350.2 Solyc02g084990.2 Solyc02g085180.2 Solyc02g086390.1 Solyc02g086490.2 Solyc02g086500.2 Solyc02g086650.2 Solyc02g086770.2 Solyc02g087680.1 Solyc02g087690.1 Solyc02g087800.2 Solyc02g088840.2 Solyc02g088870.1 Solyc02g089630.2 Solyc02g090400.2 Solyc02g090540.2 Solyc02g091740.2 Solyc02g093540.2 Solyc02g093930.2 Solyc03g005750.2 Solyc03g007060.2 Solyc03g007600.2
Solyc03g007760.2 Solyc03g013030.2 Solyc03g013550.1 Solyc03g025140.1 Solyc03g026190.2 Solyc03g026250.1 Solyc03g033260.2 Solyc03g033490.1 Solyc03g033540.2 Solyc03g033810.2 Solyc03g034050.2 Solyc03g043810.1 Solyc03g043860.2 Solyc03g044030.1 Solyc03g044880.2 Solyc03g046340.2 Solyc03g046350.2 Solyc03g046410.2 Solyc03g058410.1 Solyc03g058730.1 Solyc03g063170.1 Solyc03g071540.1 Solyc03g078580.2 Solyc03g079920.2 Solyc03g083090.2
Solyc03g083700.1 Solyc03g083950.1 Solyc03g093960.1 Solyc03g095200.1 Solyc03g095390.1 Solyc03g096100.1 Solyc03g096130.1 Solyc03g097290.2 Solyc03g097610.2 Solyc03g097940.2 Solyc03g098230.2 Solyc03g098490.1 Solyc03g098750.2 Solyc03g098770.1 Solyc03g111130.1 Solyc03g111460.1 Solyc03g112010.2 Solyc03g112990.1 Solyc03g113070.2 Solyc03g113540.2 Solyc03g114290.2 Solyc03g114420.1 Solyc03g114700.1 Solyc03g115030.2 Solyc03g115320.1
Solyc03g115500.2 Solyc03g116030.2 Solyc03g116050.1 Solyc03g117370.2 Solyc03g118260.1 Solyc03g118350.2 Solyc03g118410.2 Solyc03g118510.2 Solyc03g118660.2 Solyc03g119230.1 Solyc03g119680.1 Solyc03g120010.2 Solyc03g120310.2 Solyc03g120410.1 Solyc03g120530.2 Solyc03g120550.2 Solyc03g121500.2 Solyc03g121690.1 Solyc03g122230.1 Solyc04g005710.1 Solyc04g007420.2 Solyc04g007720.2 Solyc04g007890.2 Solyc04g007940.2 Solyc04g008440.1
Solyc04g008870.2 Solyc04g009390.1 Solyc04g009550.2 Solyc04g009670.1 Solyc04g011650.2 Solyc04g011780.1 Solyc04g011850.1 Solyc04g014920.1 Solyc04g015650.1 Solyc04g015840.1 Solyc04g025820.1 Solyc04g040000.2 Solyc04g040180.2 Solyc04g040200.2 Solyc04g047720.2 Solyc04g049750.2 Solyc04g049800.2 Solyc04g051460.2 Solyc04g051690.2 Solyc04g051720.2 Solyc04g055180.2 Solyc04g056550.1 Solyc04g058180.2 Solyc04g063280.2 Solyc04g063350.2
Solyc04g064860.1 Solyc04g071690.2 Solyc04g072000.2 Solyc04g072050.2 Solyc04g072640.2 Solyc04g074260.1 Solyc04g074280.1 Solyc04g074290.2 Solyc04g076030.1 Solyc04g076280.2 Solyc04g076420.2 Solyc04g077390.2 Solyc04g077670.2 Solyc04g077700.1 Solyc04g077770.2 Solyc04g077830.2 Solyc04g078990.2 Solyc04g079120.2 Solyc04g079300.2 Solyc04g079360.1 Solyc04g080170.2 Solyc04g081150.2 Solyc04g081480.1 Solyc04g081790.2 Solyc04g081830.1
Solyc04g082040.2 Solyc04g082080.1 Solyc04g082280.2 Solyc04g082440.2 Solyc04g082600.2 Solyc04g082820.2 Solyc04g083140.1 Solyc05g005290.2 Solyc05g005570.2 Solyc05g005580.2 Solyc05g005930.1 Solyc05g007000.2 Solyc05g007690.1 Solyc05g007910.2 Solyc05g008210.2 Solyc05g008260.2 Solyc05g008560.1 Solyc05g009190.2 Solyc05g009840.2 Solyc05g010290.1 Solyc05g011990.2 Solyc05g012310.2 Solyc05g012850.2 Solyc05g013410.2 Solyc05g013610.1
Solyc05g014180.1 Solyc05g014310.2 Solyc05g014420.1 Solyc05g014510.2 Solyc05g014650.2 Solyc05g014680.1 Solyc05g014690.1 Solyc05g014760.2 Solyc05g014800.1 Solyc05g014820.1 Solyc05g014890.1 Solyc05g015020.1 Solyc05g016060.2 Solyc05g016410.2 Solyc05g016600.1 Solyc05g017880.1 Solyc05g041500.1 Solyc05g041740.1 Solyc05g041910.2 Solyc05g043220.1 Solyc05g044610.1 Solyc05g049900.2 Solyc05g050710.2 Solyc05g051090.1 Solyc05g051560.2
Solyc05g051770.2 Solyc05g052650.2 Solyc05g052790.2 Solyc05g053120.1 Solyc05g053700.1 Solyc05g054080.2 Solyc05g054200.2 Solyc05g054810.2 Solyc05g054940.2 Solyc05g054970.2 Solyc05g055090.2 Solyc05g055830.2 Solyc05g055910.2 Solyc05g056400.2 Solyc06g005120.1 Solyc06g005280.1 Solyc06g005530.1 Solyc06g005870.1 Solyc06g005910.2 Solyc06g007150.2 Solyc06g007750.1 Solyc06g008070.2 Solyc06g009000.1 Solyc06g009190.2 Solyc06g009260.2
Solyc06g009560.1 Solyc06g009700.1 Solyc06g011470.2 Solyc06g036170.1 Solyc06g036640.2 Solyc06g048950.2 Solyc06g050880.2 Solyc06g051350.2 Solyc06g053170.2 Solyc06g053280.1 Solyc06g053340.2 Solyc06g053500.2 Solyc06g053570.2 Solyc06g054330.2 Solyc06g054540.2 Solyc06g059790.2 Solyc06g059810.1 Solyc06g059830.1 Solyc06g060380.2 Solyc06g061100.2 Solyc06g061110.1 Solyc06g061180.1 Solyc06g062760.2 Solyc06g063150.2 Solyc06g063230.2
Solyc06g064480.2 Solyc06g064750.1 Solyc06g065110.1 Solyc06g065290.2 Solyc06g065340.1 Solyc06g065810.1 Solyc06g066240.2 Solyc06g066460.2 Solyc06g067890.2 Solyc06g067960.2 Solyc06g068060.2 Solyc06g068070.1 Solyc06g068180.2 Solyc06g068860.2 Solyc06g069050.1 Solyc06g069300.1 Solyc06g069450.2 Solyc06g069720.2 Solyc06g071890.2 Solyc06g072140.2 Solyc06g072340.2 Solyc06g072420.2 Solyc06g072940.1 Solyc06g074130.2 Solyc06g074500.1
Solyc06g074640.1 Solyc06g074790.1 Solyc06g074850.2 Solyc06g075060.1 Solyc06g075120.1 Solyc06g075340.2 Solyc06g075450.1 Solyc06g076580.1 Solyc06g076790.1 Solyc06g082040.1 Solyc06g082190.2 Solyc06g082430.1 Solyc06g083580.2 Solyc06g084200.1 Solyc06g084550.2 Solyc07g005530.2 Solyc07g005550.2 Solyc07g005950.2 Solyc07g006490.2 Solyc07g007090.1 Solyc07g007660.1 Solyc07g007690.2 Solyc07g008150.2 Solyc07g008360.1 Solyc07g008960.1
Solyc07g009210.1 Solyc07g014640.2 Solyc07g014660.1 Solyc07g016040.1 Solyc07g017670.1 Solyc07g018180.1 Solyc07g019500.2 Solyc07g019590.1 Solyc07g026640.1 Solyc07g026740.1 Solyc07g032080.2 Solyc07g032510.2 Solyc07g032540.1 Solyc07g039210.2 Solyc07g039320.2 Solyc07g039390.1 Solyc07g041650.1 Solyc07g041880.1 Solyc07g042080.2 Solyc07g042100.2 Solyc07g043680.2 Solyc07g044770.1 Solyc07g045070.2 Solyc07g045160.2 Solyc07g045510.2
Solyc07g047980.1 Solyc07g052100.2 Solyc07g052350.2 Solyc07g053550.1 Solyc07g053580.1 Solyc07g053690.2 Solyc07g054110.2 Solyc07g054250.2 Solyc07g054400.1 Solyc07g054460.2 Solyc07g054650.1 Solyc07g055670.1 Solyc07g055720.2 Solyc07g055790.1 Solyc07g055930.2 Solyc07g056320.2 Solyc07g062830.1 Solyc07g063910.2 Solyc07g064230.2 Solyc07g064860.1 Solyc07g064980.2 Solyc07g065610.1 Solyc07g065620.2 Solyc07g066510.2 Solyc08g005470.2
Solyc08g005480.2 Solyc08g005600.2 Solyc08g006130.1 Solyc08g006520.1 Solyc08g006670.2 Solyc08g007210.2 Solyc08g007400.2 Solyc08g007450.1 Solyc08g008120.2 Solyc08g008220.2 Solyc08g008610.2 Solyc08g013980.2 Solyc08g013990.2 Solyc08g014080.2 Solyc08g015650.2 Solyc08g023420.1 Solyc08g023460.2 Solyc08g023530.1 Solyc08g028970.2 Solyc08g036640.2 Solyc08g045760.1 Solyc08g059770.1 Solyc08g060830.2 Solyc08g061150.1 Solyc08g061360.1
Solyc08g061860.1 Solyc08g062250.1 Solyc08g062430.1 Solyc08g065200.1 Solyc08g065740.1 Solyc08g065910.1 Solyc08g066310.1 Solyc08g066510.2 Solyc08g066550.2 Solyc08g066680.2 Solyc08g066760.2 Solyc08g067050.2 Solyc08g067170.1 Solyc08g067340.2 Solyc08g067740.2 Solyc08g067770.2 Solyc08g067800.1 Solyc08g068090.2 Solyc08g068340.2 Solyc08g068370.2 Solyc08g069190.1 Solyc08g075450.2 Solyc08g075900.1 Solyc08g076150.2 Solyc08g076890.2
Solyc08g077070.2 Solyc08g077200.2 Solyc08g077650.1 Solyc08g077720.2 Solyc08g078660.2 Solyc08g078690.2 Solyc08g078780.2 Solyc08g079370.1 Solyc08g079900.1 Solyc08g079910.1 Solyc08g080020.1 Solyc08g080500.2 Solyc08g080680.2 Solyc08g081000.2 Solyc08g081720.2 Solyc08g081930.2 Solyc08g082080.2 Solyc09g005060.1 Solyc09g005150.1 Solyc09g005340.2 Solyc09g005690.2 Solyc09g005860.2 Solyc09g006010.2 Solyc09g007240.2 Solyc09g007360.2
Solyc09g007850.2 Solyc09g008130.2 Solyc09g008140.2 Solyc09g008260.2 Solyc09g008340.2 Solyc09g008400.2 Solyc09g009290.2 Solyc09g009510.2 Solyc09g010430.1 Solyc09g010750.1 Solyc09g011190.1 Solyc09g014310.2 Solyc09g014800.1 Solyc09g015190.1 Solyc09g015530.2 Solyc09g015550.1 Solyc09g015890.2 Solyc09g018070.1 Solyc09g018260.1 Solyc09g018360.1 Solyc09g031910.1 Solyc09g042210.1 Solyc09g047870.2 Solyc09g055210.1 Solyc09g055580.1
Solyc09g055750.1 Solyc09g059740.1 Solyc09g061910.1 Solyc09g064340.1 Solyc09g065110.2 Solyc09g065390.1 Solyc09g066210.2 Solyc09g072670.2 Solyc09g072920.1 Solyc09g072980.2 Solyc09g073030.2 Solyc09g075030.2 Solyc09g075130.2 Solyc09g075290.2 Solyc09g075690.1 Solyc09g082250.2 Solyc09g082670.2 Solyc09g083380.2 Solyc09g083400.2 Solyc09g090440.1 Solyc09g090810.1 Solyc09g091050.2 Solyc09g098070.2 Solyc10g005360.2 Solyc10g005550.1
Solyc10g005590.2 Solyc10g005990.2 Solyc10g006390.2 Solyc10g006850.2 Solyc10g006930.2 Solyc10g007990.2 Solyc10g008000.1 Solyc10g008250.1 Solyc10g008450.1 Solyc10g009420.2 Solyc10g011950.1 Solyc10g012480.1 Solyc10g018000.1 Solyc10g018720.1 Solyc10g036710.1 Solyc10g038080.1 Solyc10g044510.1 Solyc10g044820.1 Solyc10g045240.1 Solyc10g046990.1 Solyc10g047290.1 Solyc10g048110.1 Solyc10g049640.1 Solyc10g050830.1 Solyc10g050900.1
Solyc10g050910.1 Solyc10g050940.1 Solyc10g050950.1 Solyc10g052710.1 Solyc10g053990.1 Solyc10g054050.1 Solyc10g054780.1 Solyc10g055620.1 Solyc10g055720.1 Solyc10g074380.1 Solyc10g074550.1 Solyc10g074560.1 Solyc10g074860.1 Solyc10g074950.1 Solyc10g075050.1 Solyc10g079000.1 Solyc10g079280.1 Solyc10g079390.1 Solyc10g080480.1 Solyc10g080540.1 Solyc10g080580.1 Solyc10g081020.1 Solyc10g081550.1 Solyc10g083710.1 Solyc10g084060.1
Solyc10g084290.1 Solyc10g084740.1 Solyc10g085080.1 Solyc10g085270.1 Solyc10g085750.1 Solyc10g086030.1 Solyc10g086160.1 Solyc10g086200.1 Solyc10g086710.1 Solyc11g005450.1 Solyc11g005890.1 Solyc11g006390.1 Solyc11g006820.1 Solyc11g007240.1 Solyc11g007630.1 Solyc11g008540.1 Solyc11g010280.1 Solyc11g010870.1 Solyc11g011950.1 Solyc11g012070.1 Solyc11g012100.1 Solyc11g012880.1 Solyc11g013800.1 Solyc11g013840.1 Solyc11g016990.1
Solyc11g018470.1 Solyc11g020120.1 Solyc11g020180.1 Solyc11g020610.1 Solyc11g021320.1 Solyc11g030400.1 Solyc11g031950.1 Solyc11g032230.1 Solyc11g040030.1 Solyc11g042750.1 Solyc11g042880.1 Solyc11g042890.1 Solyc11g043150.1 Solyc11g044260.1 Solyc11g045570.1 Solyc11g050840.1 Solyc11g056390.1 Solyc11g056510.1 Solyc11g061750.1 Solyc11g061960.1 Solyc11g062020.1 Solyc11g062100.1 Solyc11g063570.1 Solyc11g065070.1 Solyc11g066010.1
Solyc11g066040.1 Solyc11g066080.1 Solyc11g066100.1 Solyc11g066310.1 Solyc11g066780.1 Solyc11g067320.1 Solyc11g068910.1 Solyc11g069350.1 Solyc11g071370.1 Solyc11g072220.1 Solyc11g072550.1 Solyc11g072670.1 Solyc11g072770.1 Solyc11g073110.1 Solyc11g073260.1 Solyc12g005440.1 Solyc12g005560.1 Solyc12g006130.1 Solyc12g006650.1 Solyc12g006700.1 Solyc12g007150.1 Solyc12g008730.1 Solyc12g009070.1 Solyc12g009260.1 Solyc12g009650.1
Solyc12g011310.1 Solyc12g011380.1 Solyc12g013940.1 Solyc12g015790.1 Solyc12g016150.1 Solyc12g016160.1 Solyc12g017890.1 Solyc12g021290.1 Solyc12g027570.1 Solyc12g035400.1 Solyc12g035810.1 Solyc12g038130.1 Solyc12g038980.1 Solyc12g041890.1 Solyc12g042190.1 Solyc12g042350.1 Solyc12g042830.1 Solyc12g044240.1 Solyc12g044740.1 Solyc12g044980.1 Solyc12g049220.1 Solyc12g049310.1 Solyc12g049650.1 Solyc12g055810.1 Solyc12g055900.1
Solyc12g055980.1 Solyc12g056410.1 Solyc12g056460.1 Solyc12g056890.1 Solyc12g057080.1 Solyc12g062850.1 Solyc12g068070.1 Solyc12g077660.1 Solyc12g087960.1 Solyc12g088370.1 Solyc12g088500.1 Solyc12g088630.1 Solyc12g088660.1 Solyc12g089160.1 Solyc12g095790.1 Solyc12g096500.1 Solyc12g096810.1 Solyc12g098560.1 Solyc12g099170.1 Solyc12g100320.1 spy TBG5 TPS32 tXET-B1 USP
Ve2 VP2
